EMBL GEMs Atopobium deltae DNF00019: Inorganic Ion Transport and Metabolism
Organism: Atopobium deltae DNF00019
23 reactions and 9 genes.
The model file names no subsystems; reactions are grouped by the subsystem or pathway that their identifiers have in BiGG, VMH, KEGG or MetaCyc, so a group may be only a fragment of its pathway.

reaction | equation | compartment | EC | gene rule | PMID
CLt3_2pp: Chloride transport out via proton antiport (2:1) (periplasm) | H+ [cytosol] + 2 Chloride [periplasm] -> 2 Chloride [cytosol] + H+ [periplasm] | several | - | WP_082715666.1 | -
FE2t3pp: Iron (Fe+2) transport out via proton antiport (periplasm) | Fe2+ [cytosol] + H+ [periplasm] -> H+ [cytosol] + Fe2+ [periplasm] | several | - | WP_066305139.1 | -
FEROpp: Ferroxidase | 4 Fe2+ + 4 H+ + O2 -> 4 Fe3+ + 2 H2O | periplasm | 1.16.3.1 | - | -
Kt2pp: Potassium transport in via proton symport (periplasm) | H+ [periplasm] + Potassium [periplasm] -> H+ [cytosol] + Potassium [cytosol] | several | - | WP_082715697.1 | -
MG2uabcpp: Magnesium (Mg+2) ABC transporter (ubtake, periplasm) | ATP [cytosol] + H2O [cytosol] + Magnesium [periplasm] -> ADP [cytosol] + H+ [cytosol] + Magnesium [cytosol] + Phosphate [cytosol] | several | 3.6.3.2 | WP_066304920.1 or WP_082715630.1 | -
NAt3_2pp: Sodium proton antiporter (H:NA is 2) (periplasm) | Sodium [cytosol] + 2 H+ [periplasm] -> 2 H+ [cytosol] + Sodium [periplasm] | several | - | WP_066305136.1 | -
NH4tpp: Ammonia reversible transport (periplasm) | Ammonium [periplasm] <-> Ammonium [cytosol] | several | - | none (spontaneous) | -
NO2t2rpp: Nitrite transport in via proton symport, reversible (periplasm) | H+ [periplasm] + Nitrite [periplasm] <-> H+ [cytosol] + Nitrite [cytosol] | several | - | - | -
O2tpp: O2 transport via diffusion (periplasm) | O2 [periplasm] <-> O2 [cytosol] | several | - | none (spontaneous) | -
PIt2rpp: Phosphate reversible transport via symport (periplasm) | H+ [periplasm] + Phosphate [periplasm] <-> H+ [cytosol] + Phosphate [cytosol] | several | - | WP_066304564.1 | -
CD2t3pp: Cadmium (Cd+2) transport out via proton antiport (periplasm) | Cadmium [cytosol] + H+ [periplasm] -> H+ [cytosol] + Cadmium [periplasm] | several | - | WP_066305139.1 | -
CD2tpp: Cadmium (+2) transport in via permease (no H+) | Cadmium [periplasm] -> Cadmium [cytosol] | several | - | - | -
COBALT2t3pp: Cobalt (Co+2) transport out via proton antiport (periplasm) | Co2+ [cytosol] + H+ [periplasm] -> H+ [cytosol] + Co2+ [periplasm] | several | - | WP_066305139.1 | -
COBALT2tpp: Cobalt transport in via permease (no H+) | Co2+ [periplasm] -> Co2+ [cytosol] | several | - | - | -
CU2abcpp: Copper (Cu+2) ABC transporter (periplasm) | ATP [cytosol] + Cu2+ [cytosol] + H2O [cytosol] -> ADP [cytosol] + H+ [cytosol] + Phosphate [cytosol] + Cu2+ [periplasm] | several | 3.6.3.4 | WP_066304963.1 | -
CU2tpp: Copper transport in via permease (no H+) | Cu2+ [periplasm] -> Cu2+ [cytosol] | several | - | - | -
MN2t3pp: Manganese (Mn+2) transport out via proton antiport (periplasm) | Mn2+ [cytosol] + H+ [periplasm] -> H+ [cytosol] + Mn2+ [periplasm] | several | - | WP_066305139.1 | -
MN2tpp: Manganese transport in via permease (no H+) | Mn2+ [periplasm] -> Mn2+ [cytosol] | several | - | - | -
NI2t3pp: Nickle (Ni+2) transport out via proton antiport (periplasm) | Nickel [cytosol] + H+ [periplasm] -> H+ [cytosol] + Nickel [periplasm] | several | - | WP_066305139.1 | -
NI2uabcpp: Nickel transport via ABC system (uptake, periplasm) | ATP [cytosol] + H2O [cytosol] + Nickel [periplasm] -> ADP [cytosol] + H+ [cytosol] + Nickel [cytosol] + Phosphate [cytosol] | several | 3.6.3.24 | WP_082715630.1 | -
ZN2abcpp: Zinc (Zn+2) ABC transporter, efflux (periplasm) | ATP [cytosol] + H2O [cytosol] + Zinc [cytosol] -> ADP [cytosol] + H+ [cytosol] + Phosphate [cytosol] + Zinc [periplasm] | several | 3.6.3.5 | WP_082715704.1 | -
ZN2tpp: Zinc transport in via permease (no H+) | Zinc [periplasm] -> Zinc [cytosol] | several | - | - | -
ZN2t3pp: Zinc (Zn+2) transport out via proton antiport (periplasm) | Zinc [cytosol] + H+ [periplasm] -> H+ [cytosol] + Zinc [periplasm] | several | - | WP_066305139.1 | -